RNA biosynthesis > RNA polymerase II-dependent transcription > transcription elongation
Sequoiadendron giganteum, MapMan bin assignment (PLAZA 5.0)

Identifier: 15.3.5
Parent bin: RNA biosynthesis > RNA polymerase II-dependent transcription
Child terms with annotated genes: RNA biosynthesis > RNA polymerase II-dependent transcription > transcription elongation > PAF1C transcription initiation and elongation complex (12); RNA biosynthesis > RNA polymerase II-dependent transcription > transcription elongation > ELONGATOR transcription elongation complex (11); RNA biosynthesis > RNA polymerase II-dependent transcription > transcription elongation > SPT4-SPT5 transcription elongation complex (4); RNA biosynthesis > RNA polymerase II-dependent transcription > transcription elongation > SPT6-IWS1 transcription elongation complex (6); RNA biosynthesis > RNA polymerase II-dependent transcription > transcription elongation > regulatory protein (MINIYO) (1)

RNA biosynthesis > RNA polymerase II-dependent transcription > transcription elongation > PAF1C transcription initiation and elongation complex (12):
SEGI_23032 SEGI_39855 SEGI_13209 SEGI_15722 SEGI_03099 SEGI_15507 SEGI_24391 SEGI_09202 SEGI_35060 SEGI_29160 SEGI_38182 SEGI_36108

RNA biosynthesis > RNA polymerase II-dependent transcription > transcription elongation > ELONGATOR transcription elongation complex (11):
SEGI_36511, SEGI_20231, SEGI_10248, SEGI_26197, SEGI_33346, SEGI_12856, SEGI_40300, SEGI_31918, SEGI_10512, SEGI_17743, SEGI_02005

RNA biosynthesis > RNA polymerase II-dependent transcription > transcription elongation > SPT4-SPT5 transcription elongation complex (4):
SEGI_05202 SEGI_36851 SEGI_08368 SEGI_39424

RNA biosynthesis > RNA polymerase II-dependent transcription > transcription elongation > SPT6-IWS1 transcription elongation complex (6):
SEGI_01029, SEGI_20723, SEGI_15393, SEGI_37231, SEGI_12451, SEGI_00617

RNA biosynthesis > RNA polymerase II-dependent transcription > transcription elongation > regulatory protein (MINIYO) (1):
SEGI_28605
